A KEGG organism pathway
Organism: Pempheris klunzingeri (Eukaryotes > Animals > Fishes > other Teleostei)
Projected from a reference pathway through KEGG orthologs, so not all of it need apply to this organism.
Only part of this genome's gene assignments is listed here.

Reaction sequence 1
1. Palmitoyl-CoA => trans-Hexadec-2-enoyl-CoA. Palmitoyl-CoA + FAD <=> trans-Hexadec-2-enoyl-CoA + FADH2 (R01279, EC 1.3.3.6, 1.3.8.7, 1.3.8.8, 1.3.8.9). Catalysed by acyl-CoA oxidase: acox3 (139222538), acox1 (139225675); acyl-CoA dehydrogenase: acadm (139214538); long-chain-acyl-CoA dehydrogenase: acadl (139223590); very long chain acyl-CoA dehydrogenase: acadvl (139222614).
2. trans-Hexadec-2-enoyl-CoA <=> (S)-3-Hydroxyhexadecanoyl-CoA. (S)-3-Hydroxyhexadecanoyl-CoA <=> trans-Hexadec-2-enoyl-CoA + H2O (R04738, EC 4.2.1.17). Catalysed by enoyl-CoA hydratase: echs1 (139210788); enoyl-CoA hydratase / 3-hydroxyacyl-CoA dehydrogenase / 3,2-trans-enoyl-CoA isomerase: ehhadh (139208869); enoyl-CoA hydratase / long-chain 3-hydroxyacyl-CoA dehydrogenase: hadhab (139212008).
3. (S)-3-Hydroxyhexadecanoyl-CoA <=> 3-Oxopalmitoyl-CoA. (S)-3-Hydroxyhexadecanoyl-CoA + NAD+ <=> 3-Oxopalmitoyl-CoA + NADH + H+ (R04737, EC 1.1.1.211, 1.1.1.35). Catalysed by 3-hydroxyacyl-CoA dehydrogenase: hadh (139198817); enoyl-CoA hydratase / 3-hydroxyacyl-CoA dehydrogenase / 3,2-trans-enoyl-CoA isomerase: ehhadh; enoyl-CoA hydratase / long-chain 3-hydroxyacyl-CoA dehydrogenase: hadhab.
4. 3-Oxopalmitoyl-CoA <=> Tetradecanoyl-CoA + Acetyl-CoA. Tetradecanoyl-CoA + Acetyl-CoA <=> CoA + 3-Oxopalmitoyl-CoA (R03991, EC 2.3.1.16). Catalysed by acetyl-CoA acyltransferase 2: acaa2 (139203736); acetyl-CoA acyltransferase: hadhb (139218101); acetyl-CoA acyltransferase 1: acaa1 (139223605).
5. Tetradecanoyl-CoA => trans-Tetradec-2-enoyl-CoA. Tetradecanoyl-CoA + FAD <=> trans-Tetradec-2-enoyl-CoA + FADH2 (R03990, EC 1.3.3.6, 1.3.8.7, 1.3.8.8, 1.3.8.9). Catalysed by acyl-CoA oxidase: acox3, acox1; acyl-CoA dehydrogenase: acadm; long-chain-acyl-CoA dehydrogenase: acadl; very long chain acyl-CoA dehydrogenase: acadvl.
6. trans-Tetradec-2-enoyl-CoA <=> (S)-3-Hydroxytetradecanoyl-CoA. (S)-3-Hydroxytetradecanoyl-CoA <=> trans-Tetradec-2-enoyl-CoA + H2O (R04740, EC 4.2.1.17). Catalysed by enoyl-CoA hydratase: echs1; enoyl-CoA hydratase / 3-hydroxyacyl-CoA dehydrogenase / 3,2-trans-enoyl-CoA isomerase: ehhadh; enoyl-CoA hydratase / long-chain 3-hydroxyacyl-CoA dehydrogenase: hadhab.
7. (S)-3-Hydroxytetradecanoyl-CoA <=> 3-Oxotetradecanoyl-CoA. (S)-3-Hydroxytetradecanoyl-CoA + NAD+ <=> 3-Oxotetradecanoyl-CoA + NADH (R04739, EC 1.1.1.211, 1.1.1.35). Catalysed by 3-hydroxyacyl-CoA dehydrogenase: hadh; enoyl-CoA hydratase / 3-hydroxyacyl-CoA dehydrogenase / 3,2-trans-enoyl-CoA isomerase: ehhadh; enoyl-CoA hydratase / long-chain 3-hydroxyacyl-CoA dehydrogenase: hadhab.
8. 3-Oxotetradecanoyl-CoA <=> Lauroyl-CoA + Acetyl-CoA. Lauroyl-CoA + Acetyl-CoA <=> CoA + 3-Oxotetradecanoyl-CoA (R03858, EC 2.3.1.16). Catalysed by acetyl-CoA acyltransferase 2: acaa2; acetyl-CoA acyltransferase: hadhb; acetyl-CoA acyltransferase 1: acaa1.
9. Lauroyl-CoA => 2-trans-Dodecenoyl-CoA. Lauroyl-CoA + FAD <=> 2-trans-Dodecenoyl-CoA + FADH2 (R03857, EC 1.3.3.6, 1.3.8.7, 1.3.8.8). Catalysed by acyl-CoA oxidase: acox3, acox1; acyl-CoA dehydrogenase: acadm; long-chain-acyl-CoA dehydrogenase: acadl.
10. 2-trans-Dodecenoyl-CoA <=> (S)-3-Hydroxydodecanoyl-CoA. (S)-3-Hydroxydodecanoyl-CoA <=> 2-trans-Dodecenoyl-CoA + H2O (R04170, EC 4.2.1.17). Catalysed by enoyl-CoA hydratase: echs1; enoyl-CoA hydratase / 3-hydroxyacyl-CoA dehydrogenase / 3,2-trans-enoyl-CoA isomerase: ehhadh; enoyl-CoA hydratase / long-chain 3-hydroxyacyl-CoA dehydrogenase: hadhab.
11. (S)-3-Hydroxydodecanoyl-CoA <=> 3-Oxododecanoyl-CoA. (S)-3-Hydroxydodecanoyl-CoA + NAD+ <=> 3-Oxododecanoyl-CoA + NADH + H+ (R04741, EC 1.1.1.211, 1.1.1.35). Catalysed by 3-hydroxyacyl-CoA dehydrogenase: hadh; enoyl-CoA hydratase / 3-hydroxyacyl-CoA dehydrogenase / 3,2-trans-enoyl-CoA isomerase: ehhadh; enoyl-CoA hydratase / long-chain 3-hydroxyacyl-CoA dehydrogenase: hadhab.
12. 3-Oxododecanoyl-CoA <=> Decanoyl-CoA + Acetyl-CoA. Decanoyl-CoA + Acetyl-CoA <=> CoA + 3-Oxododecanoyl-CoA (R04742, EC 2.3.1.16). Catalysed by acetyl-CoA acyltransferase 2: acaa2; acetyl-CoA acyltransferase: hadhb; acetyl-CoA acyltransferase 1: acaa1.
13. Decanoyl-CoA => trans-Dec-2-enoyl-CoA. Decanoyl-CoA + FAD <=> trans-Dec-2-enoyl-CoA + FADH2 (R04754, EC 1.3.3.6, 1.3.8.7, 1.3.8.8). Catalysed by acyl-CoA oxidase: acox3, acox1; acyl-CoA dehydrogenase: acadm; long-chain-acyl-CoA dehydrogenase: acadl.
14. trans-Dec-2-enoyl-CoA <=> (S)-Hydroxydecanoyl-CoA. (S)-Hydroxydecanoyl-CoA <=> trans-Dec-2-enoyl-CoA + H2O (R04744, EC 4.2.1.17). Catalysed by enoyl-CoA hydratase: echs1; enoyl-CoA hydratase / 3-hydroxyacyl-CoA dehydrogenase / 3,2-trans-enoyl-CoA isomerase: ehhadh; enoyl-CoA hydratase / long-chain 3-hydroxyacyl-CoA dehydrogenase: hadhab.
15. (S)-Hydroxydecanoyl-CoA <=> 3-Oxodecanoyl-CoA. (S)-Hydroxydecanoyl-CoA + NAD+ <=> 3-Oxodecanoyl-CoA + NADH + H+ (R04743, EC 1.1.1.211, 1.1.1.35). Catalysed by 3-hydroxyacyl-CoA dehydrogenase: hadh; enoyl-CoA hydratase / 3-hydroxyacyl-CoA dehydrogenase / 3,2-trans-enoyl-CoA isomerase: ehhadh; enoyl-CoA hydratase / long-chain 3-hydroxyacyl-CoA dehydrogenase: hadhab.
16. 3-Oxodecanoyl-CoA <=> Octanoyl-CoA + Acetyl-CoA. Octanoyl-CoA + Acetyl-CoA <=> CoA + 3-Oxodecanoyl-CoA (R03778, EC 2.3.1.16). Catalysed by acetyl-CoA acyltransferase 2: acaa2; acetyl-CoA acyltransferase: hadhb; acetyl-CoA acyltransferase 1: acaa1.
17. Octanoyl-CoA => trans-Oct-2-enoyl-CoA. Octanoyl-CoA + FAD <=> trans-Oct-2-enoyl-CoA + FADH2 (R03777, EC 1.3.3.6, 1.3.8.7, 1.3.8.8). Catalysed by acyl-CoA oxidase: acox3, acox1; acyl-CoA dehydrogenase: acadm; long-chain-acyl-CoA dehydrogenase: acadl.
18. trans-Oct-2-enoyl-CoA <=> (S)-3-Hydroxyoctanoyl-CoA. (S)-3-Hydroxyoctanoyl-CoA <=> trans-Oct-2-enoyl-CoA + H2O (R04746, EC 4.2.1.17). Catalysed by enoyl-CoA hydratase: echs1; enoyl-CoA hydratase / 3-hydroxyacyl-CoA dehydrogenase / 3,2-trans-enoyl-CoA isomerase: ehhadh; enoyl-CoA hydratase / long-chain 3-hydroxyacyl-CoA dehydrogenase: hadhab.
19. (S)-3-Hydroxyoctanoyl-CoA <=> 3-Oxooctanoyl-CoA. (S)-3-Hydroxyoctanoyl-CoA + NAD+ <=> 3-Oxooctanoyl-CoA + NADH + H+ (R04745, EC 1.1.1.211, 1.1.1.35). Catalysed by 3-hydroxyacyl-CoA dehydrogenase: hadh; enoyl-CoA hydratase / 3-hydroxyacyl-CoA dehydrogenase / 3,2-trans-enoyl-CoA isomerase: ehhadh; enoyl-CoA hydratase / long-chain 3-hydroxyacyl-CoA dehydrogenase: hadhab.
20. 3-Oxooctanoyl-CoA <=> Hexanoyl-CoA + Acetyl-CoA. Hexanoyl-CoA + Acetyl-CoA <=> CoA + 3-Oxooctanoyl-CoA (R04747, EC 2.3.1.16). Catalysed by acetyl-CoA acyltransferase 2: acaa2; acetyl-CoA acyltransferase: hadhb; acetyl-CoA acyltransferase 1: acaa1.
21. Hexanoyl-CoA => trans-Hex-2-enoyl-CoA. Hexanoyl-CoA + FAD <=> trans-Hex-2-enoyl-CoA + FADH2 (R04751, EC 1.3.3.6, 1.3.8.1, 1.3.8.5, 1.3.8.7, 1.3.8.8). Catalysed by acyl-CoA oxidase: acox3, acox1; butyryl-CoA dehydrogenase: acads (139218441); acyl-CoA dehydrogenase: acadm; long-chain-acyl-CoA dehydrogenase: acadl; short-chain 2-methylacyl-CoA dehydrogenase: acadsb (139219696).
22. trans-Hex-2-enoyl-CoA <=> (S)-Hydroxyhexanoyl-CoA. (S)-Hydroxyhexanoyl-CoA <=> trans-Hex-2-enoyl-CoA + H2O (R04749, EC 4.2.1.17). Catalysed by enoyl-CoA hydratase: echs1; enoyl-CoA hydratase / 3-hydroxyacyl-CoA dehydrogenase / 3,2-trans-enoyl-CoA isomerase: ehhadh; enoyl-CoA hydratase / long-chain 3-hydroxyacyl-CoA dehydrogenase: hadhab.
23. (S)-Hydroxyhexanoyl-CoA <=> 3-Oxohexanoyl-CoA. (S)-Hydroxyhexanoyl-CoA + NAD+ <=> 3-Oxohexanoyl-CoA + NADH + H+ (R04748, EC 1.1.1.211, 1.1.1.35). Catalysed by 3-hydroxyacyl-CoA dehydrogenase: hadh; enoyl-CoA hydratase / 3-hydroxyacyl-CoA dehydrogenase / 3,2-trans-enoyl-CoA isomerase: ehhadh; enoyl-CoA hydratase / long-chain 3-hydroxyacyl-CoA dehydrogenase: hadhab.
24. 3-Oxohexanoyl-CoA <=> Butanoyl-CoA + Acetyl-CoA. Acetyl-CoA + Butanoyl-CoA <=> CoA + 3-Oxohexanoyl-CoA (R01177, EC 2.3.1.16, 2.3.1.9). Catalysed by acetyl-CoA C-acetyltransferase: acat1 (139213490), acat2 (139217579); acetyl-CoA acyltransferase 2: acaa2; acetyl-CoA acyltransferase: hadhb; acetyl-CoA acyltransferase 1: acaa1.
25. Butanoyl-CoA => Crotonoyl-CoA. Butanoyl-CoA + FAD <=> FADH2 + Crotonoyl-CoA (R01175, EC 1.3.3.6, 1.3.8.1, 1.3.8.7). Catalysed by acyl-CoA oxidase: acox3, acox1; butyryl-CoA dehydrogenase: acads; acyl-CoA dehydrogenase: acadm; short-chain 2-methylacyl-CoA dehydrogenase: acadsb.
26. Crotonoyl-CoA <=> (S)-3-Hydroxybutanoyl-CoA. (S)-3-Hydroxybutanoyl-CoA <=> Crotonoyl-CoA + H2O (R03026, EC 4.2.1.17). Catalysed by enoyl-CoA hydratase: echs1; enoyl-CoA hydratase / 3-hydroxyacyl-CoA dehydrogenase / 3,2-trans-enoyl-CoA isomerase: ehhadh; enoyl-CoA hydratase / long-chain 3-hydroxyacyl-CoA dehydrogenase: hadhab.
27. (S)-3-Hydroxybutanoyl-CoA <=> Acetoacetyl-CoA. (S)-3-Hydroxybutanoyl-CoA + NAD+ <=> Acetoacetyl-CoA + NADH + H+ (R01975, EC 1.1.1.35). Catalysed by 3-hydroxyacyl-CoA dehydrogenase: hadh; enoyl-CoA hydratase / 3-hydroxyacyl-CoA dehydrogenase / 3,2-trans-enoyl-CoA isomerase: ehhadh.
28. Acetoacetyl-CoA <=> Acetyl-CoA. 2 Acetyl-CoA <=> CoA + Acetoacetyl-CoA (R00238, EC 2.3.1.16, 2.3.1.9). Catalysed by acetyl-CoA C-acetyltransferase: acat1, acat2; acetyl-CoA acyltransferase 2: acaa2; acetyl-CoA acyltransferase: hadhb; acetyl-CoA acyltransferase 1: acaa1.

Further reactions
Hexadecanoic acid <=> Palmitoyl-CoA. ATP + Hexadecanoic acid + CoA <=> AMP + Palmitoyl-CoA + Diphosphate (R01280, EC 6.2.1.3). Catalysed by long-chain-fatty-acid---CoA ligase: acsl3a (139200213), acsl2 (139204524), acsl4a (139206997), 139207731, acsl6 (139212672), acsl3b (139214355), acsl5 (139219517), acsl1a (139222499); long-chain-fatty-acid---CoA ligase: acsbg1 (139201235), acsbg2 (139202788), 139203746.
L-Palmitoylcarnitine => Palmitoyl-CoA. Palmitoyl-CoA + L-Carnitine <=> CoA + L-Palmitoylcarnitine (R01923, EC 2.3.1.21). Catalysed by carnitine O-palmitoyltransferase 1, liver isoform: cpt1b (139200918), cpt1ab (139201900), cpt1a2b (139217358), 139219370; carnitine O-palmitoyltransferase 2: cpt2 (139203218).
Glutaryl-CoA => Crotonoyl-CoA. Glutaryl-CoA + FAD <=> FADH2 + Crotonoyl-CoA + CO2 (R02487, EC 1.3.8.6). Catalysed by glutaryl-CoA dehydrogenase: gcdha (139199408), gcdhb (139217274).
cis,cis-3,6-Dodecadienoyl-CoA <=> trans,cis-Lauro-2,6-dienoyl-CoA (R04756, EC 5.3.3.8). Catalysed by enoyl-CoA hydratase / 3-hydroxyacyl-CoA dehydrogenase / 3,2-trans-enoyl-CoA isomerase: ehhadh.
Aldehyde <=> Fatty acid. Aldehyde + NAD+ + H2O <=> Fatty acid + NADH + H+ (R00631, EC 1.2.1.3). Catalysed by aldehyde dehydrogenase (NAD+): 139199687, 139199695, 139204950, aldh3a2b (139212760), aldh16a1 (139217244); aldehyde dehydrogenase family 9 member A1: 139203011, aldh9a1b (139214014); aldehyde dehydrogenase family 7 member A1: aldh7a1 (139203109).
Fatty acid => omega-Hydroxy fatty acid. Fatty acid + Oxygen + [Reduced NADPH---hemoprotein reductase] <=> omega-Hydroxy fatty acid + [Oxidized NADPH---hemoprotein reductase] + H2O (R01348, EC 1.14.14.80). Catalysed by long-chain fatty acid omega-monooxygenase: cyp2u1 (139225632).

Name of this pathway: Fatty acid degradation - Pempheris klunzingeri
KEGG pathway pklu00071
Class: Metabolism > Lipid metabolism

Modules complete in this genome
beta-Oxidation, acyl-CoA synthesis (M00086)
beta-Oxidation (M00087)
